MapMan bin: Carbohydrate metabolism > starch metabolism > granule initiation > initiation factor (MRC/PII1)
Species: Zea mays
Database: MapMan bin assignment (PLAZA 5.0)
Identifier: 3.2.1.3
Parent bin: Carbohydrate metabolism > starch metabolism > granule initiation

Genes assigned to this bin (1):
- LOC103654861 (intracellular protein transport protein USO1)
